Target: Anks6
Organism: Rattus norvegicus (translated from human by orthology)
Identifier: A0A0G2JSX8

Regulation collected from pathway and interaction resources:
Foxp3 regulates transcription of Anks6 [HTRIdb; PMID 20554955]
Binding partners, no direction known: App [HINT, InnateDB; PMID 21244100, 21832049]